Phosphatidylglycerol biosynthesis in Rickettsia tamurae subsp. buchneri

Class: Phospholipid metabolism. Proteins placed by automatic annotation (unreviewed entries).

Sub-pathway: phosphatidylglycerol from CDP-diacylglycerol
Step 2 of 2: phosphatidylglycerophosphatase (EC 3.1.3.27). Genes: pgpA (REISMN_06255, A0A8E0WKZ9)
  a 1,2-diacyl-sn-glycero-3-phospho-(1'-sn-glycero-3'-phosphate) + H2O = a 1,2-diacyl-sn-glycero-3-phospho-(1'-sn-glycerol) + phosphate [RHEA:33751]
